Organism: Caloramator E03, genome GCF_006016075.1 (Clostridia); 3 of 12 orthologous groups of one pathway present.

- MenH, 2-succinyl-6-hydroxy-2,4-cyclohexadiene-1-carboxylate synthase (COG0596; EC 4.2.99.20): FDN13_RS13215 (WP_138980822.1, 253 aa), FDN13_RS13795 (WP_138980926.1, 379 aa)
- MenA, 1,4-dihydroxy-2-naphthoate polyprenyltransferase (COG1575; EC 2.5.1.74): FDN13_RS14000 (WP_138980960.1, 311 aa)
- MtnN, Futalosine hydrolase (COG0775; EC 3.2.2.26): FDN13_RS05840 (WP_138979339.1, 274 aa)
Not found in this genome: MenF (COG1169), MenD (COG1165), MenC (COG1441), MenE/FadK (COG0318), MenB (COG0447), FadM (COG0824), MqnA (COG1427), Add (COG1816), MqnD (COG2107)

Pathway or system: Menaquinone biosynthesis.
